Organism: Gemmobacter caeni. Proteins placed by automatic annotation (unreviewed entries).

Other members. Genes: C8N34_11099 (A0A2T6AWQ3)

Pathway: nitrate reduction (assimilation) (nitrogen metabolism) in Gemmobacter caeni.
